Phenylalanine metabolism - Planococcus antarcticus
KEGG pathway pana00360
Organism: Planococcus antarcticus (Prokaryotes > Bacteria > Bacilli > Planococcus)
Derived from the reference map by orthology, which does not show that the pathway is active here.
Class: Metabolism > Amino acid metabolism

Reactions
2-(1,2-Epoxy-1,2-dihydrophenyl)acetyl-CoA <=> 2-Oxepin-2(3H)-ylideneacetyl-CoA (R09837, EC 5.3.3.18). Catalysed by 2-(1,2-epoxy-1,2-dihydrophenyl)acetyl-CoA isomerase: BBH88_15865.
3-Oxo-5,6-dehydrosuberyl-CoA => 5-Carboxy-2-pentenoyl-CoA. 3-Oxo-5,6-dehydrosuberyl-CoA + CoA <=> 5-Carboxy-2-pentenoyl-CoA + Acetyl-CoA (R09839, EC 2.3.1.223). Catalysed by 2-(1,2-epoxy-1,2-dihydrophenyl)acetyl-CoA isomerase: BBH88_15865.
(3S)-3-Hydroxyadipyl-CoA => 3-Oxoadipyl-CoA. (3S)-3-Hydroxyadipyl-CoA + NAD+ <=> 3-Oxoadipyl-CoA + NADH + H+ (R06941, EC 1.1.1.157). Catalysed by 3-hydroxybutyryl-CoA dehydrogenase: BBH88_06795, BBH88_17160.
Phenylpyruvate <=> L-Phenylalanine. L-Phenylalanine + 2-Oxoglutarate <=> Phenylpyruvate + L-Glutamate (R00694, EC 2.6.1.1, 2.6.1.9). Catalysed by aspartate aminotransferase: BBH88_10405; histidinol-phosphate aminotransferase: BBH88_01500.
D-Phenylalanine <=> Phenylpyruvate. D-Phenylalanine + 2-Oxoglutarate <=> Phenylpyruvate + D-Glutamate (R01582, EC 2.6.1.21). Catalysed by D-alanine transaminase: BBH88_14680.
2-Phenylacetamide => Phenylacetic acid. 2-Phenylacetamide + H2O <=> Phenylacetic acid + Ammonia (R02540, EC 3.5.1.4). Catalysed by amidase: BBH88_17710.
L-Phenylalanine => 2-Phenylacetamide. L-Phenylalanine + Oxygen <=> 2-Phenylacetamide + CO2 (R00698, EC 1.11.1.21). Catalysed by catalase-peroxidase: BBH88_03420.

Compounds on the reference map, across all species
Pyruvate; Acetyl-CoA; Succinate; L-Phenylalanine; L-Tyrosine; Acetaldehyde; Succinyl-CoA; Fumarate; Phenylpyruvate; trans-Cinnamate; Benzoyl-CoA; Phenylacetyl-CoA; 2-Hydroxy-2,4-pentadienoate; Phenylacetaldehyde; 4-Hydroxyphenylacetate; 3-(2-Hydroxyphenyl)propanoate; trans-2-Hydroxycinnamate; alpha-Oxo-benzeneacetic acid; 3-Oxoadipyl-CoA; D-Phenylalanine; 2-Phenylacetamide; 2-Hydroxy-3-phenylpropenoate; N-Acetyl-L-phenylalanine; 4-Hydroxy-2-oxopentanoate; 3-(2,3-Dihydroxyphenyl)propanoate; Phenylacetylglutamine; 2-Hydroxy-6-oxonona-2,4-diene-1,9-dioate; Phenethylamine; 3-Hydroxyphenylacetate; Phenylacetylglycine; Phenyllactate; Phenylpropanoate; 2-Hydroxyphenylacetate; Phenylethyl alcohol; 2,6-Dihydroxyphenylacetate; Phenylacetic acid; 3-(3-Hydroxyphenyl)propanoic acid; cis-3-(Carboxy-ethyl)-3,5-cyclo-hexadiene-1,2-diol; trans-3-Hydroxycinnamate; cis-3-(3-Carboxyethenyl)-3,5-cyclohexadiene-1,2-diol; trans-2,3-Dihydroxycinnamate; 2-Hydroxy-6-ketononatrienedioate; 5-Carboxy-2-pentenoyl-CoA; (3S)-3-Hydroxyadipyl-CoA; Phenylglyoxylyl-CoA; 3-Oxo-5,6-dehydrosuberyl-CoA; 3-Oxo-5,6-dehydrosuberyl-CoA semialdehyde; 2-Oxepin-2(3H)-ylideneacetyl-CoA; 2-(1,2-Epoxy-1,2-dihydrophenyl)acetyl-CoA

Related pathways
Glycolysis / Gluconeogenesis; Citrate cycle (TCA cycle); Tyrosine metabolism; Benzoate degradation; Phenylalanine, tyrosine and tryptophan biosynthesis; Styrene degradation
